mTOR signaling pathway - Daphnia carinata
KEGG pathway dcar04150
Organism: Daphnia carinata (Eukaryotes > Animals > other Arthropods > Crustaceans)
Projected from a reference pathway through KEGG orthologs, so not all of it need apply to this organism.
Only part of this genome's gene assignments is listed here.
Class: Environmental Information Processing > Signal transduction

[Interactions and regulation (reference wiring, genes placed by orthology)]
- Key: -> activation, -| inhibition, => induced expression, =| repressed expression, --- binding, -+- dissociation, ..> indirect effect, -/- lost interaction, ... state change.
- mio/Sec13 -| Nprl3
- Nprl3 -| RagA-B
- AMP -> AMPKalpha
- AMPKalpha -> gig (phosphorylation)
- AMPKalpha -| Tor (phosphorylation)
- gig -| Rheb
- Rheb -> Tor
- Tor --- Lst8
- Tor -> Lpin; 130700342 [RPS6KB] (phosphorylation)
- Tor -| Atg1 (phosphorylation)
- Mo25 -> AMPKalpha (phosphorylation)
- Vha55/Vha14-1/130689800 [ATPeV1D] -> Lamtor2/Lamtor3
- Lamtor2/Lamtor3 -> RagA-B
- RagA-B -> Tor
- drk -> 130695613 [SOS]
- 130695613 [SOS] -> Ras85D
- rl -| gig (phosphorylation)
- 130701116 [PTEN] -| Phosphatidylinositol-3,4,5-trisphosphate (phosphorylation)
- Phosphatidylinositol-3,4,5-trisphosphate -> Pdk1
- Tor -> Rho1 (phosphorylation)

[Genes]
- 130701116: phosphatidylinositol-3,4,5-trisphosphate 3-phosphatase and dual-specificity protein phosphatase PTEN [K01110; EC 3.1.3.16, 3.1.3.48, 3.1.3.67]
- Vha55 (130686465): V-type H+-transporting ATPase subunit B [K02147]
- 130689800: V-type H+-transporting ATPase subunit D [K02149]
- Vha14-1 (130690433): V-type H+-transporting ATPase subunit F [K02151]
- 130685300: frizzled 1/7 [K02432]
- 130695613: son of sevenless [K03099]
- drk (130686504): growth factor receptor-bound protein 2 [K04364]
- Lamtor3 (130694407): ragulator complex protein LAMTOR3 [K04370]
- rl (130693527): mitogen-activated protein kinase 1/3 [K04371; EC 2.7.11.24]
- Rho1 (130689765): Ras homolog gene family, member A [K04513]
- 130700342: ribosomal protein S6 kinase beta [K04688; EC 2.7.11.1]
- Pdk1 (130690012): 3-phosphoinositide dependent protein kinase-1 [K06276; EC 2.7.11.1]
- AMPKalpha (130686464): 5'-AMP-activated protein kinase, catalytic alpha subunit [K07198; EC 2.7.11.31]
- Tor (130692872): serine/threonine-protein kinase mTOR [K07203; EC 2.7.11.1]
- gig (130700413): tuberous sclerosis 2 [K07207]
- Rheb (130701460): Ras homolog enriched in brain [K07208]
- Ras85D (130694811): GTPase KRas [K07827]
- Lst8 (130687420): target of rapamycin complex subunit LST8 [K08266]
- Atg1 (130688964): serine/threonine-protein kinase ULK2 [K08269; EC 2.7.11.1]
- Mo25 (130693444): calcium binding protein 39 [K08272]
- Sec13 (130702550): protein transport protein SEC13 [K14004]
- Lpin (130685214): phosphatidate phosphatase LPIN [K15728; EC 3.1.3.4]
- RagA-B (130703635): Ras-related GTP-binding protein A/B [K16185]
- Lamtor2 (130688637): ragulator complex protein LAMTOR2 [K20398]
- Nprl3 (130691372): nitrogen permease regulator 3 [K20406]
- mio (130703404): SEA/GATOR complex protein SEA4/MIOS [K20407]
